Pathway: Vitamin B6 metabolism - Luteolibacter luteus
KEGG pathway luo00750
Organism: Luteolibacter luteus (Prokaryotes > Bacteria > Verrucomicrobiota > Luteolibacter)
Genes are placed on KEGG's reference pathway by orthology. The organism may not use every step.
Class: Metabolism > Metabolism of cofactors and vitamins

Pyridoxal phosphate biosynthesis, erythrose-4P => pyridoxal-P (module M00124, partly present)
1) D-Erythrose 4-phosphate <=> 4-Phospho-D-erythronate. Reaction R01825. No gene is listed for this step.
2) 4-Phospho-D-erythronate <=> 2-Oxo-3-hydroxy-4-phosphobutanoate. Reaction R04210. No gene is listed for this step.
3) 2-Oxo-3-hydroxy-4-phosphobutanoate <=> O-Phospho-4-hydroxy-L-threonine. Reaction R05085. No gene is listed for this step.
4) O-Phospho-4-hydroxy-L-threonine => 2-Amino-3-oxo-4-phosphonooxybutyrate. O-Phospho-4-hydroxy-L-threonine + NAD+ <=> 2-Amino-3-oxo-4-phosphonooxybutyrate + NADH + H+ (R05681, EC 1.1.1.262). Catalysed by 4-hydroxythreonine-4-phosphate dehydrogenase: pdxA (HHL09_24700).
5) 2-Amino-3-oxo-4-phosphonooxybutyrate => 3-Amino-2-oxopropyl phosphate. 2-Amino-3-oxo-4-phosphonooxybutyrate <=> 3-Amino-2-oxopropyl phosphate + CO2 (R07406, EC 1.1.1.262). Catalysed by 4-hydroxythreonine-4-phosphate dehydrogenase: pdxA.
6) 3-Amino-2-oxopropyl phosphate => Pyridoxine phosphate. 3-Amino-2-oxopropyl phosphate + 1-Deoxy-D-xylulose 5-phosphate <=> Pyridoxine phosphate + Orthophosphate + 2 H2O (R05838, EC 2.6.99.2). Catalysed by pyridoxine 5-phosphate synthase: HHL09_01635.
7) Pyridoxine phosphate => Pyridoxal phosphate. Pyridoxine phosphate + Oxygen <=> Hydrogen peroxide + Pyridoxal phosphate (R00278, EC 1.4.3.5). Catalysed by pyridoxamine 5'-phosphate oxidase: pdxH (HHL09_01190).

Further reactions
O-Phospho-4-hydroxy-L-threonine => 4-Hydroxy-L-threonine. O-Phospho-4-hydroxy-L-threonine + H2O <=> 4-Hydroxy-L-threonine + Orthophosphate (R05086, EC 4.2.3.1). Catalysed by threonine synthase: thrC (HHL09_14785).
Pyridoxine <=> Pyridoxal. Pyridoxine + Oxygen <=> Pyridoxal + Hydrogen peroxide (R01711, EC 1.4.3.5). Catalysed by pyridoxamine 5'-phosphate oxidase: pdxH.
Pyridoxamine phosphate => Pyridoxal phosphate. Pyridoxamine phosphate + H2O + Oxygen <=> Pyridoxal phosphate + Ammonia + Hydrogen peroxide (R00277, EC 1.4.3.5). Catalysed by pyridoxamine 5'-phosphate oxidase: pdxH.
Pyridoxamine <=> Pyridoxal. Pyridoxamine + H2O + Oxygen <=> Pyridoxal + Ammonia + Hydrogen peroxide (R01710, EC 1.4.3.5). Catalysed by pyridoxamine 5'-phosphate oxidase: pdxH.
